Organism: Alteromonas mediterranea DE. Proteins placed by automatic annotation (unreviewed entries).

Sub-pathway: 2-amino-4-hydroxy-6-hydroxymethyl-7,8-dihydropteridine diphosphate from 7,8-dihydroneopterin triphosphate
Step 3 of 4: dihydroneopterin aldolase (EC 4.1.2.25). Genes: folX (MADE_1006840, F2G5T9)
  7,8-dihydroneopterin = 6-hydroxymethyl-7,8-dihydropterin + glycolaldehyde [RHEA:10540]
Step 3 of 4: dihydroneopterin aldolase (EC 4.1.2.25); 7,8-dihydroneopterin epimerase (EC 5.1.99.8). Genes: MADE_1003800 (F2G996)
  7,8-dihydroneopterin = 6-hydroxymethyl-7,8-dihydropterin + glycolaldehyde [RHEA:10540]
  7,8-dihydroneopterin = 7,8-dihydromonapterin [RHEA:45328]

Sub-pathway: 7,8-dihydrofolate from 2-amino-4-hydroxy-6-hydroxymethyl-7,8-dihydropteridine diphosphate and 4-aminobenzoate
Step 2 of 2: tetrahydrofolate synthase (EC 6.3.2.17); dihydrofolate synthase (EC 6.3.2.12). Genes: MADE_1011890 (F2G5Z6)
  (6S)-5,6,7,8-tetrahydrofolyl-(gamma-L-Glu)(n) + L-glutamate + ATP = (6S)-5,6,7,8-tetrahydrofolyl-(gamma-L-Glu)(n+1) + ADP + phosphate + H(+) [RHEA:10580]
  7,8-dihydropteroate + L-glutamate + ATP = 7,8-dihydrofolate + ADP + phosphate + H(+) [RHEA:23584]
  10-formyltetrahydrofolyl-(gamma-L-Glu)(n) + L-glutamate + ATP = 10-formyltetrahydrofolyl-(gamma-L-Glu)(n+1) + ADP + phosphate + H(+) [RHEA:51904]
  (6R)-5,10-methylenetetrahydrofolyl-(gamma-L-Glu)(n) + L-glutamate + ATP = (6R)-5,10-methylenetetrahydrofolyl-(gamma-L-Glu)(n+1) + ADP + phosphate + H(+) [RHEA:51912]

Sub-pathway: 5,6,7,8-tetrahydrofolate from 7,8-dihydrofolate
Step 1 of 1: dihydrofolate reductase (EC 1.5.1.3). Genes: MADE_1003350 (F2G8B7)
  (6S)-5,6,7,8-tetrahydrofolate + NADP(+) = 7,8-dihydrofolate + NADPH + H(+) [RHEA:15009]

Not placed at a step:
Other members. Genes: MADE_1018435 (F2G685), MADE_1003805 (F2G997)

Pathway: tetrahydrofolate biosynthesis (cofactor biosynthesis) in Alteromonas mediterranea DE.
